# Protein homeostasis > proteolysis > serine-type peptidase activities > chloroplast Clp-type protease complex > non-proteolytic core component ClpR

Organism: Allium sativum
Source: MapMan bin assignment (PLAZA 5.0)

Genes assigned to this bin (3):
- Asa5G03326
- Asa4G01944
- Asa8G03302

Identifier: 19.4.2.9.2
Parent bin: Protein homeostasis > proteolysis > serine-type peptidase activities > chloroplast Clp-type protease complex
